# Chlorocyclohexane and chlorobenzene degradation - Methylobacterium radiodurans
KEGG pathway meti00361
Organism: Methylobacterium radiodurans (Prokaryotes > Bacteria > Alphaproteobacteria > Methylobacterium)
Genes are placed on KEGG's reference pathway by orthology. The organism may not use every step.
Class: Metabolism > Xenobiotics biodegradation and metabolism

Reactions
2,5-Dichloro-carboxymethylenebut-2-en-4-olide => 2,5-Dichloro-4-oxohex-2-enedioate. 2,5-Dichloro-carboxymethylenebut-2-en-4-olide + H2O <=> 2,5-Dichloro-4-oxohex-2-enedioate (R06835, EC 3.1.1.45). Catalysed by carboxymethylenebutenolidase: DK427_24710.
Chloroacetic acid => Glycolate. Chloroacetic acid + H2O <=> Glycolate + Hydrochloric acid (R05287, EC 3.8.1.2, 3.8.1.3). Catalysed by 2-haloacid dehalogenase: DK427_06710; haloacetate dehalogenase: DK427_12855, DK427_13800.
cis-2-Chloro-4-carboxymethylenebut-2-en-1,4-olide => 2-Chloromaleylacetate. cis-2-Chloro-4-carboxymethylenebut-2-en-1,4-olide + H2O <=> 2-Chloromaleylacetate (R05511, EC 3.1.1.45). Catalysed by carboxymethylenebutenolidase: DK427_24710.
trans-4-Carboxymethylenebut-2-en-4-olide => 2-Maleylacetate. trans-4-Carboxymethylenebut-2-en-4-olide + H2O <=> 2-Maleylacetate (R06838, EC 3.1.1.45). Catalysed by carboxymethylenebutenolidase: DK427_24710.
cis-4-Carboxymethylenebut-2-en-4-olide => 2-Maleylacetate. cis-4-Carboxymethylenebut-2-en-4-olide + H2O <=> 2-Maleylacetate (R03893, EC 3.1.1.45). Catalysed by carboxymethylenebutenolidase: DK427_24710.
Protoanemonin => cis-Acetylacrylate. Protoanemonin + H2O <=> cis-Acetylacrylate (R05510, EC 3.1.1.45). Catalysed by carboxymethylenebutenolidase: DK427_24710.
2,3,5-Trichlorodienelactone => 2,3,5-Trichloromaleylacetate. 2,3,5-Trichlorodienelactone + H2O <=> 2,3,5-Trichloromaleylacetate (R09136, EC 3.1.1.45). Catalysed by carboxymethylenebutenolidase: DK427_24710.
